Lactose degradation in Lactobacillus iners DSM 13335

Class: Carbohydrate metabolism. Proteins placed by automatic annotation (unreviewed entries).

Sub-pathway: D-galactose 6-phosphate and beta-D-glucose from lactose 6-phosphate
Step 1 of 1: 6-phospho-beta-galactosidase (EC 3.2.1.85). Genes: lacG (HMPREF0520_0896, C8PCS6)
  a 6-phospho-beta-D-galactoside + H2O = D-galactose 6-phosphate + an alcohol [RHEA:24568]
